Organism: Sphingobium chungbukense. Proteins placed by automatic annotation (unreviewed entries).

Sub-pathway: glutathione from L-cysteine and L-glutamate
Step 2 of 2: glutathione synthase (EC 6.3.2.3). Genes: gshB (YP76_01235, A0A0M3AXP5)
  gamma-L-glutamyl-L-cysteine + glycine + ATP = glutathione + ADP + phosphate + H(+) [RHEA:13557]

Pathway: glutathione biosynthesis (sulfur metabolism) in Sphingobium chungbukense.
